Gluconeogenesis in Isoptericola jiangsuensis

Class: Carbohydrate biosynthesis. Proteins placed by automatic annotation (unreviewed entries).

Member: phosphoenolpyruvate carboxykinase (GTP) (EC 4.1.1.32). Genes: pckG (ATJ88_0717, A0A2A9ESE4)
  oxaloacetate + GTP = phosphoenolpyruvate + GDP + CO2 [RHEA:10388]
Member: glucose-6-phosphate isomerase (EC 5.3.1.9). Genes: pgi (ATJ88_3350, A0A2A9F274)
  alpha-D-glucose 6-phosphate = beta-D-fructose 6-phosphate [RHEA:11816]
Member: triose-phosphate isomerase (EC 5.3.1.1). Genes: tpiA (ATJ88_1806, A0A2A9EWK8)
  D-glyceraldehyde 3-phosphate = dihydroxyacetone phosphate [RHEA:18585]
